Protein modification > lipidation > glycophosphatidylinositol (GPI) anchor addition > GPI pre-assembly > GPI N-acetylglucosamine transferase complex
Lolium perenne, MapMan bin assignment (PLAZA 5.0)

Identifier: 18.3.4.1.1
Parent bin: Protein modification > lipidation > glycophosphatidylinositol (GPI) anchor addition > GPI pre-assembly
Child terms with annotated genes: Protein modification > lipidation > glycophosphatidylinositol (GPI) anchor addition > GPI pre-assembly > GPI N-acetylglucosamine transferase complex > component PIG-A (1); Protein modification > lipidation > glycophosphatidylinositol (GPI) anchor addition > GPI pre-assembly > GPI N-acetylglucosamine transferase complex > component PIG-C (1); Protein modification > lipidation > glycophosphatidylinositol (GPI) anchor addition > GPI pre-assembly > GPI N-acetylglucosamine transferase complex > component PIG-H (1); Protein modification > lipidation > glycophosphatidylinositol (GPI) anchor addition > GPI pre-assembly > GPI N-acetylglucosamine transferase complex > component PIG-P (2); Protein modification > lipidation > glycophosphatidylinositol (GPI) anchor addition > GPI pre-assembly > GPI N-acetylglucosamine transferase complex > component PIG-Q (1); Protein modification > lipidation > glycophosphatidylinositol (GPI) anchor addition > GPI pre-assembly > GPI N-acetylglucosamine transferase complex > component PIG-Y (2)

Protein modification > lipidation > glycophosphatidylinositol (GPI) anchor addition > GPI pre-assembly > GPI N-acetylglucosamine transferase complex > component PIG-A (1):
- V3.Lp_chr4_0G17296

Protein modification > lipidation > glycophosphatidylinositol (GPI) anchor addition > GPI pre-assembly > GPI N-acetylglucosamine transferase complex > component PIG-C (1):
- V3.Lp_chr6_0G12082

Protein modification > lipidation > glycophosphatidylinositol (GPI) anchor addition > GPI pre-assembly > GPI N-acetylglucosamine transferase complex > component PIG-H (1):
V3.Lp_chr1_0G4514

Protein modification > lipidation > glycophosphatidylinositol (GPI) anchor addition > GPI pre-assembly > GPI N-acetylglucosamine transferase complex > component PIG-P (2):
V3.Lp_chr1_0G11424, V3.Lp_chr4_0G27878

Protein modification > lipidation > glycophosphatidylinositol (GPI) anchor addition > GPI pre-assembly > GPI N-acetylglucosamine transferase complex > component PIG-Q (1):
- V3.Lp_chr4_0G4508

Protein modification > lipidation > glycophosphatidylinositol (GPI) anchor addition > GPI pre-assembly > GPI N-acetylglucosamine transferase complex > component PIG-Y (2):
V3.Lp_chr3_0G23794 V3.Lp_chr1_0G13600
